Malonyl-CoA biosynthesis in Cryptosporidium parvum Iowa II

Class: Lipid metabolism. Proteins placed by automatic annotation (unreviewed entries).

Sub-pathway: malonyl-CoA from acetyl-CoA
Step 1 of 1: biotin carboxylase (EC 6.3.4.14); acetyl-CoA carboxylase (EC 6.4.1.2). Genes: cgd8_3680 (Q5CVK9)
  N(6)-biotinyl-L-lysyl-[protein] + hydrogencarbonate + ATP = N(6)-carboxybiotinyl-L-lysyl-[protein] + ADP + phosphate + H(+) [RHEA:13501]
  hydrogencarbonate + acetyl-CoA + ATP = malonyl-CoA + ADP + phosphate + H(+) [RHEA:11308]
